Upstream protein: TAOK3
Organism: Homo sapiens
Modification: phosphorylation
Evidence: text mining, prediction, high-throughput screens or automatic expansion of pathway diagrams; not curated as such by hand; the effect may be indirect
Protein name: Serine/threonine-protein kinase TAO3

Proteins and sites reported downstream:
1. MAP2K3: Ser218 [NCI-PID; PMID 17396146, 9786855]; Thr222 [NCI-PID; PMID 17396146, 9786855]
2. MAP2K6: Ser207 [NCI-PID; PMID 17396146, 9786855]; Thr211 [NCI-PID; PMID 17396146, 9786855]